Protein glycosylation in Brevibacterium siliguriense

Class: Protein modification. Proteins placed by automatic annotation (unreviewed entries).

Other members. Genes: SAMN04489752_1339 (A0A1H1QTI9)
